MapMan bin: Vesicle trafficking > multi-pathway trafficking regulation > clathrin coated vesicle (CCV) machinery > TPLATE cargo co-adaptor complex
Species: Manihot esculenta
Database: MapMan bin assignment (MapMan store resource 540)
Identifier: 22.5.1.7
Parent bin: Vesicle trafficking > multi-pathway trafficking regulation > clathrin coated vesicle (CCV) machinery
Child terms with annotated genes: Vesicle trafficking > multi-pathway trafficking regulation > clathrin coated vesicle (CCV) machinery > TPLATE cargo co-adaptor complex > component TPLATE (2); Vesicle trafficking > multi-pathway trafficking regulation > clathrin coated vesicle (CCV) machinery > TPLATE cargo co-adaptor complex > component TML (1); Vesicle trafficking > multi-pathway trafficking regulation > clathrin coated vesicle (CCV) machinery > TPLATE cargo co-adaptor complex > component LOLITA (1); Vesicle trafficking > multi-pathway trafficking regulation > clathrin coated vesicle (CCV) machinery > TPLATE cargo co-adaptor complex > component TWD40 (3); Vesicle trafficking > multi-pathway trafficking regulation > clathrin coated vesicle (CCV) machinery > TPLATE cargo co-adaptor complex > component TASH3 (1); Vesicle trafficking > multi-pathway trafficking regulation > clathrin coated vesicle (CCV) machinery > TPLATE cargo co-adaptor complex > component CAP1/ECA4 (3); Vesicle trafficking > multi-pathway trafficking regulation > clathrin coated vesicle (CCV) machinery > TPLATE cargo co-adaptor complex > component EH (4)

Vesicle trafficking > multi-pathway trafficking regulation > clathrin coated vesicle (CCV) machinery > TPLATE cargo co-adaptor complex > component TPLATE (2):
LOC110600845, LOC110604360

Vesicle trafficking > multi-pathway trafficking regulation > clathrin coated vesicle (CCV) machinery > TPLATE cargo co-adaptor complex > component TML (1):
LOC110599971

Vesicle trafficking > multi-pathway trafficking regulation > clathrin coated vesicle (CCV) machinery > TPLATE cargo co-adaptor complex > component LOLITA (1):
LOC110612887

Vesicle trafficking > multi-pathway trafficking regulation > clathrin coated vesicle (CCV) machinery > TPLATE cargo co-adaptor complex > component TWD40 (3):
- LOC110626769 (uncharacterized LOC110626769)
- LOC110628319 (uncharacterized LOC110628319)
- LOC110630106 (uncharacterized LOC110630106)

Vesicle trafficking > multi-pathway trafficking regulation > clathrin coated vesicle (CCV) machinery > TPLATE cargo co-adaptor complex > component TASH3 (1):
- LOC110608952 (uncharacterized LOC110608952)

Vesicle trafficking > multi-pathway trafficking regulation > clathrin coated vesicle (CCV) machinery > TPLATE cargo co-adaptor complex > component CAP1/ECA4 (3):
LOC110630797, LOC110603552, LOC110618053

Vesicle trafficking > multi-pathway trafficking regulation > clathrin coated vesicle (CCV) machinery > TPLATE cargo co-adaptor complex > component EH (4):
- manes.02g114700
- LOC110615553 (epidermal growth factor receptor substrate 15-like 1)
- LOC110609390 (epidermal growth factor receptor substrate 15)
- LOC110606995 (epidermal growth factor receptor substrate 15)
